L-valine biosynthesis in Rhodococcus gordoniae

Class: Amino-acid biosynthesis. Proteins placed by automatic annotation (unreviewed entries).

Sub-pathway: L-valine from pyruvate
Step 1 of 4: acetolactate synthase (EC 2.2.1.6). Genes: ilvB1 (NCTC13296_01447, A0A379LX36), ilvN (NCTC13296_01446, A0A379LZ63), xsc (NCTC13296_04036, A0A379M498)
  2 pyruvate + H(+) = (2S)-2-acetolactate + CO2 [RHEA:25249]
Step 2 of 4: ketol-acid reductoisomerase (NADP(+)) (EC 1.1.1.86); ketol-acid reductoisomerase [NAD(P)(+)] (EC 1.1.1.383). Genes: ilvC (NCTC13296_01445, A0A379LX32)
  (2R)-2,3-dihydroxy-3-methylbutanoate + NADP(+) = (2S)-2-acetolactate + NADPH + H(+) [RHEA:22068]
  (2R,3R)-2,3-dihydroxy-3-methylpentanoate + NADP(+) = (S)-2-ethyl-2-hydroxy-3-oxobutanoate + NADPH + H(+) [RHEA:13493]
Step 3 of 4: dihydroxy-acid dehydratase (EC 4.2.1.9). Genes: ilvD_2 (NCTC13296_02526, A0A379M220)
  (2R)-2,3-dihydroxy-3-methylbutanoate = 3-methyl-2-oxobutanoate + H2O [RHEA:24809]
  (2R,3R)-2,3-dihydroxy-3-methylpentanoate = (S)-3-methyl-2-oxopentanoate + H2O [RHEA:27694]
Step 3 of 4: dihydroxy-acid dehydratase (EC 4.2.1.9). Genes: ilvD_1 (NCTC13296_01449, A0A379LX24)
  (2R,3R)-2,3-dihydroxy-3-methylpentanoate = (S)-3-methyl-2-oxopentanoate + H2O [RHEA:27694]
  (2R)-2,3-dihydroxy-3-methylbutanoate = 3-methyl-2-oxobutanoate + H2O [RHEA:24809]
Step 4 of 4: branched-chain-amino-acid transaminase (EC 2.6.1.42). Genes: ilvE (NCTC13296_01307, A0A379LY65)
  L-leucine + 2-oxoglutarate = 4-methyl-2-oxopentanoate + L-glutamate [RHEA:18321]
  L-valine + 2-oxoglutarate = 3-methyl-2-oxobutanoate + L-glutamate [RHEA:24813]
  L-isoleucine + 2-oxoglutarate = (S)-3-methyl-2-oxopentanoate + L-glutamate [RHEA:24801]
